Organism: Burkholderia cepacia GG4
Category: Metabolite Pathway / Metabolic
Propagated by homology from SMP0000967

Reactions among these elements
1. α-D-glucose-1-phosphate + Uridine triphosphate + Hydrogen Ion => Pyrophosphate + Uridine diphosphate glucose; catalysed by UTP--glucose-1-phosphate uridylyltransferase
2. Uridine diphosphate glucose + 2 NAD + Water => Uridine diphosphate glucuronic acid + 2 NADH; catalysed by UDP-glucose 6-dehydrogenase
3. α-D-Mannose 6-phosphate <=> α-D-Mannose 1-phosphate; catalysed by phosphomannomutase
4. α-D-Mannose 1-phosphate + Guanosine triphosphate + Hydrogen Ion => Guanosine diphosphate mannose + Pyrophosphate; catalysed by mannose-1-phosphate guanylyltransferase
5. Guanosine diphosphate mannose => Water + GDP-4-Dehydro-6-deoxy-D-mannose; catalysed by GDP-mannose 4,6-dehydratase
6. β-D-Glucose 6-phosphate <=> Glucose 6-phosphate; catalysed by Glucose-6-phosphate isomerase, glucose-6-phosphate isomerase
7. β-D-Glucose 6-phosphate <=> Fructose 6-phosphate; catalysed by Glucose-6-phosphate isomerase
8. Fructose 6-phosphate <=> Glucose 6-phosphate; catalysed by Glucose-6-phosphate isomerase

Proteins
Phosphomannomutase; Mannose-1-phosphate guanylyltransferase; GDP-mannose 4,6-dehydratase; dTDP-glucose 4,6-dehydratase; Phosphoglucosamine mutase; UTP--glucose-1-phosphate uridylyltransferase; UDP-glucose 6-dehydrogenase; Glucose-6-phosphate isomerase; Glutamine-dependent NAD(+) synthetase; Phosphocarrier protein HPr; Sulfate transporter; Transporter; Phosphoenolpyruvate--protein phosphotransferase; Pgi

Genes in the diagram
GEM_2630, GEM_4930, gmd, GEM_2655, glmM, GEM_1990, GEM_5803, GEM_4928, pgi, GEM_3887, nadE, GEM_0578, GEM_5180, GEM_1894, GEM_0577, GEM_0619, GEM_0618

Compounds and other labels in the diagram
Amino acid; D-Fructose; Fructose 6-phosphate; GDP-4-Dehydro-6-deoxy-D-mannose; GDP-L-fucose; Glucose 6-phosphate; Guanosine diphosphate mannose; Guanosine triphosphate; Hydrogen Ion; NAD; NADH; NADP; NADPH; Protein; Pyrophosphate; Uridine diphosphategalactose; Uridine diphosphate glucose; Uridine diphosphate glucuronic acid; Uridine triphosphate; Water; α-D-glucose-1-phosphate; α-D-mannose; α-D-mannose 1-phosphate; α-D-Mannose 6-phosphate; β-D-Glucose; β-D-Glucose 6-phosphate

Description
The colonic acid building blocks biosynthesis starts with a Beta-D-Glucose undergoing a transport reaction mediated by a glucose PTS permease. The permease phosphorylates the Beta-D-Glucose, producing a Beta-D-Glucose 6-phosphate. This compound can either change to an Alpha-D-Glucose 6-phosphate spontaneously or into a fructose 6-phosphate through a glucose-6-phosphate isomerase. The latter compound can also be present in E.coli through the interaction of D-fructose and a mannose PTS permease which phosphorylate the D-fructose. Fructose 6-phosphate interacts in a reversible reaction with mannose-6-phosphate isomerase in order to produce a Alpha-D-mannose 6-phosphate. This compound can also be present in E.coli through the interaction of Alpha-D-mannose and a mannose PTS permease which phosphorylates the alpha-D-mannose. Alpha-D-mannose 6-phosphate interacts in a reversible reaction with a phosphomannomutase to produce a alpha-D-mannose 1-phosphate. This compound in turn with a hydrogen ion and gtp undergoes a reaction with a mannose-1-phosphate guanylyltransferase, releasing a pyrophosphate and producing a guanosine diphosphate mannose. Guanosine diphosphate mannose interacts with gdp-mannose 4,6-dehydratase releasing a water, and gdp-4-dehydro-6-deoxy-D-mannose. This compound in turn with hydrogen ion and NADPH interact with GDP-L-fucose synthase releasing NADP and producing a GDP-L-fucose. The Alpha-D-Glucose 6-phosphate interacts in a reversible reaction with phosphoglucomutase-1 to produce a alpha-D-glucose 1-phosphate. This in turn with UTP and hydrogen ion interact with UTP--glucose-1-phosphate uridyleltransferase releasing a pyrophosphate and UDP-glucose. UDP-glucose can either interact with galactose-1-phosphate uridylyltransferase to produce a UDP-galactose or in turn with NAD and water interact with UDP-glucose 6-dehydrogenase releasing a NADH and a hydrogen ion and producing a UDP-glucuronate. GDP-L-fucose, UDP-glucose, UDP-galactose and UDP-glucuronate are sugars that need to be activated in the form of nucleotide sugar prior to their assembly into colanic acid, also known as M antigen. Colanic acid is an extracellular polysaccharide which has been linked to a cluster of 19 genes(wca).

Pathway: Colanic Acid Building Blocks Biosynthesis (SMP0447994, PW464879)